Protein homeostasis > proteolysis > serine-type peptidase activities > chloroplast Clp-type protease complex > chaperone component ClpD
Lactuca sativa, MapMan bin assignment (PLAZA 5.0)

Identifier: 19.4.2.9.5
Parent bin: Protein homeostasis > proteolysis > serine-type peptidase activities > chloroplast Clp-type protease complex

Genes assigned to this bin (1):
- Lsat_1_v5_gn_4_85180
